Organism: Aquipseudomonas campi. Proteins placed by automatic annotation (unreviewed entries).

Sub-pathway: (S)-dihydroorotate from bicarbonate
Step 1 of 3: carbamoyl-phosphate synthase (glutamine-hydrolyzing) (EC 6.3.5.5); glutaminase (EC 3.5.1.2). Genes: carA (HNE05_14300, A0A6M8FUE0)
  hydrogencarbonate + L-glutamine + 2 ATP + H2O = carbamoyl phosphate + L-glutamate + 2 ADP + phosphate + 2 H(+) [RHEA:18633]
  L-glutamine + H2O = L-glutamate + NH4(+) [RHEA:15889]
Step 1 of 3: carbamoyl-phosphate synthase (glutamine-hydrolyzing) (EC 6.3.5.5); carbamoyl-phosphate synthase (ammonia) (EC 6.3.4.16). Genes: carB (HNE05_14295, A0A6M8FID2)
  hydrogencarbonate + L-glutamine + 2 ATP + H2O = carbamoyl phosphate + L-glutamate + 2 ADP + phosphate + 2 H(+) [RHEA:18633]
  hydrogencarbonate + NH4(+) + 2 ATP = carbamoyl phosphate + 2 ADP + phosphate + 2 H(+) [RHEA:18029]
Step 2 of 3: aspartate carbamoyltransferase (EC 2.1.3.2). Genes: pyrB (HNE05_16835, A0A6M8FYM0)
  carbamoyl phosphate + L-aspartate = N-carbamoyl-L-aspartate + phosphate + H(+) [RHEA:20013]
Step 3 of 3: dihydroorotase (EC 3.5.2.3). Genes: pyrC (HNE05_09850, A0A6M8FS73)
  (S)-dihydroorotate + H2O = N-carbamoyl-L-aspartate + H(+) [RHEA:24296]

Sub-pathway: orotate from (S)-dihydroorotate (quinone route)
Step 1 of 1: dihydroorotate dehydrogenase (quinone) (EC 1.3.5.2). Genes: pyrD (HNE05_06435, A0A6M8F710)
  (S)-dihydroorotate + a quinone = orotate + a quinol [RHEA:30187]

Sub-pathway: UMP from orotate
Step 1 of 2: orotate phosphoribosyltransferase (EC 2.4.2.10). Genes: pyrE (HNE05_18745, A0A6M8FWM3)
  orotidine 5'-phosphate + diphosphate = orotate + 5-phospho-alpha-D-ribose 1-diphosphate [RHEA:10380]
Step 2 of 2: orotidine-5'-phosphate decarboxylase (EC 4.1.1.23). Genes: pyrF (HNE05_08440, A0A6M8FHE9)
  orotidine 5'-phosphate + H(+) = UMP + CO2 [RHEA:11596]

Pathway: UMP biosynthesis via de novo pathway (pyrimidine metabolism) in Aquipseudomonas campi.
